Pathway: Glycine, serine and threonine metabolism - Prodigiosinella confusarubida ATCC 39006
KEGG pathway sera00260
Organism: Prodigiosinella confusarubida ATCC 39006 (Prokaryotes > Bacteria > Enterobacteria > Prodigiosinella)
Projected from a reference pathway through KEGG orthologs, so not all of it need apply to this organism.
Class: Metabolism > Amino acid metabolism

Serine is derived from 3-phospho-D-glycerate, an intermediate of glycolysis, and glycine is derived from serine. Threonine is an essential amino acid, which animals cannot synthesize. In bacteria and plants, threonine is derived from aspartate.

## Threonine biosynthesis, aspartate => homoserine => threonine (module M00018, complete in this genome)
1. L-Aspartate => 4-Phospho-L-aspartate. ATP + L-Aspartate <=> ADP + 4-Phospho-L-aspartate (R00480, EC 2.7.2.4). Catalysed by aspartate kinase: Ser39006_005625; bifunctional aspartokinase / homoserine dehydrogenase 1: Ser39006_005800; bifunctional aspartokinase / homoserine dehydrogenase 2: metL (Ser39006_003590).
2. 4-Phospho-L-aspartate => L-Aspartate 4-semialdehyde. L-Aspartate 4-semialdehyde + Orthophosphate + NADP+ <=> 4-Phospho-L-aspartate + NADPH + H+ (R02291, EC 1.2.1.11). Catalysed by aspartate-semialdehyde dehydrogenase: asd (Ser39006_004205).
3. L-Aspartate 4-semialdehyde <=> L-Homoserine. L-Homoserine + NAD+ <=> L-Aspartate 4-semialdehyde + NADH + H+ (R01773, EC 1.1.1.3). Catalysed by bifunctional aspartokinase / homoserine dehydrogenase 1: Ser39006_005800; bifunctional aspartokinase / homoserine dehydrogenase 2: metL. Alternatively: L-Homoserine + NADP+ <=> L-Aspartate 4-semialdehyde + NADPH + H+ (R01775, EC 1.1.1.3). Catalysed by bifunctional aspartokinase / homoserine dehydrogenase 1: Ser39006_005800; bifunctional aspartokinase / homoserine dehydrogenase 2: metL.
4. L-Homoserine => O-Phospho-L-homoserine. ATP + L-Homoserine <=> ADP + O-Phospho-L-homoserine (R01771, EC 2.7.1.39). Catalysed by homoserine kinase: Ser39006_005805.
5. O-Phospho-L-homoserine => L-Threonine. O-Phospho-L-homoserine + H2O <=> L-Threonine + Orthophosphate (R01466, EC 4.2.3.1). Catalysed by threonine synthase: Ser39006_005810.

## Serine biosynthesis, glycerate-3P => serine (module M00020, complete in this genome)
1. 3-Phospho-D-glycerate <=> 3-Phosphonooxypyruvate. 3-Phospho-D-glycerate + NAD+ <=> 3-Phosphonooxypyruvate + NADH + H+ (R01513, EC 1.1.1.95). Catalysed by D-3-phosphoglycerate dehydrogenase / 2-oxoglutarate reductase: Ser39006_005745, Ser39006_006325, Ser39006_019590.
2. 3-Phosphonooxypyruvate <=> O-Phospho-L-serine. O-Phospho-L-serine + 2-Oxoglutarate <=> 3-Phosphonooxypyruvate + L-Glutamate (R04173, EC 2.6.1.52). Catalysed by phosphoserine aminotransferase: Ser39006_001630, Ser39006_015745.
3. O-Phospho-L-serine => L-Serine. O-Phospho-L-serine + H2O <=> L-Serine + Orthophosphate (R00582, EC 3.1.3.3). Catalysed by phosphoserine phosphatase: serB (Ser39006_022570).

## Betaine biosynthesis, choline => betaine (module M00555, complete in this genome)
1. Choline => Betaine aldehyde. Choline + Acceptor <=> Betaine aldehyde + Reduced acceptor (R01025, EC 1.1.99.1). Catalysed by choline dehydrogenase: betA (Ser39006_016970).
2. Betaine aldehyde => Betaine. Betaine aldehyde + NAD+ + H2O <=> Betaine + NADH + 2 H+ (R02565, EC 1.2.1.8). Catalysed by betaine-aldehyde dehydrogenase: Ser39006_016965. Alternatively: Betaine aldehyde + NADP+ + H2O <=> Betaine + NADPH + 2 H+ (R02566, EC 1.2.1.8). Catalysed by betaine-aldehyde dehydrogenase: Ser39006_016965.

## Glycine cleavage system (module M00621, complete in this genome)
1. Glycine + Lipoylprotein <=> [Protein]-S8-aminomethyldihydrolipoyllysine + CO2 (R03425, EC 1.4.4.2). Catalysed by glycine cleavage system P protein (glycine dehydrogenase): Ser39006_021785.
2. [Protein]-S8-aminomethyldihydrolipoyllysine + Tetrahydrofolate <=> Dihydrolipoylprotein + 5,10-Methylenetetrahydrofolate + Ammonia (R04125, EC 2.1.2.10). Catalysed by glycine cleavage system T protein (aminomethyltransferase): gcvT (Ser39006_021795).
3. Dihydrolipoylprotein => Lipoylprotein. Dihydrolipoylprotein + NAD+ <=> Lipoylprotein + NADH + H+ (R03815, EC 1.8.1.4). Catalysed by dihydrolipoyl dehydrogenase: lpdA (Ser39006_006300).
4. From the substrate of step 2: Glycine + Tetrahydrofolate => Ammonia + 5,10-Methylenetetrahydrofolate. Glycine + Tetrahydrofolate + NAD+ <=> 5,10-Methylenetetrahydrofolate + Ammonia + CO2 + NADH + H+ (R01221, EC 1.4.1.27). Catalysed by glycine cleavage system P protein (glycine dehydrogenase): Ser39006_021785; dihydrolipoyl dehydrogenase: lpdA; glycine cleavage system T protein (aminomethyltransferase): gcvT; glycine cleavage system H protein: gcvH (Ser39006_021790).

## Further reactions
Glycine <=> L-Serine. 5,10-Methylenetetrahydrofolate + Glycine + H2O <=> Tetrahydrofolate + L-Serine (R00945, EC 2.1.2.1). Catalysed by glycine hydroxymethyltransferase: Ser39006_009010, Ser39006_013560.
L-Serine => Pyruvate. L-Serine <=> Pyruvate + Ammonia (R00220, EC 4.3.1.17, 4.3.1.19). Catalysed by L-serine dehydratase: Ser39006_009615, Ser39006_014510; threonine dehydratase: ilvA (Ser39006_003745).
L-Serine + L-Homocysteine => L-Cystathionine. L-Serine + L-Homocysteine <=> L-Cystathionine + H2O (R01290, EC 4.2.1.22). Catalysed by cystathionine beta-synthase: Ser39006_017315.
Glycine <=> L-2-Amino-3-oxobutanoic acid. Acetyl-CoA + Glycine <=> CoA + L-2-Amino-3-oxobutanoic acid (R00371, EC 2.3.1.29). Catalysed by glycine C-acetyltransferase: Ser39006_001855.
L-Allothreonine => L-2-Amino-3-oxobutanoic acid. L-Allothreonine + NADP+ <=> L-2-Amino-3-oxobutanoic acid + NADPH + H+ (R10851, EC 1.1.1.381). Catalysed by 3-hydroxy acid dehydrogenase / malonic semialdehyde reductase: Ser39006_013590.
L-Threonine => 2-Oxobutanoate. L-Threonine <=> 2-Oxobutanoate + Ammonia (R00996, EC 4.3.1.19). Catalysed by threonine dehydratase: ilvA.
L-Threonine => L-2-Amino-3-oxobutanoic acid. L-Threonine + NAD+ <=> L-2-Amino-3-oxobutanoic acid + NADH + H+ (R01465, EC 1.1.1.103). Catalysed by threonine 3-dehydrogenase: Ser39006_001860.
L-Serine <=> D-Serine (R00589, EC 5.1.1.10). Catalysed by amino-acid racemase: Ser39006_018430.
L-Serine => L-Cysteine. L-Serine + Hydrogen sulfide <=> L-Cysteine + H2O (R00891, EC 4.2.1.22). Catalysed by cystathionine beta-synthase: Ser39006_017315.
L-Serine => Phosphatidylserine. CDP-diacylglycerol + L-Serine <=> CMP + Phosphatidylserine (R01800, EC 2.7.8.8). Catalysed by CDP-diacylglycerol---serine O-phosphatidyltransferase: pssA (Ser39006_007435).
L-Serine => L-Tryptophan. L-Serine + Indoleglycerol phosphate <=> L-Tryptophan + D-Glyceraldehyde 3-phosphate + H2O (R02722, EC 4.2.1.20). Catalysed by tryptophan synthase alpha chain: Ser39006_013870; tryptophan synthase beta chain: trpB (Ser39006_013865).
D-Glycerate <=> Hydroxypyruvate. D-Glycerate + NAD+ <=> Hydroxypyruvate + NADH + H+ (R01388, EC 1.1.1.81). Catalysed by glyoxylate/hydroxypyruvate/2-ketogluconate reductase: Ser39006_001525; glyoxylate/hydroxypyruvate reductase: Ser39006_017070.
D-Glycerate <=> Hydroxypyruvate. D-Glycerate + NADP+ <=> Hydroxypyruvate + NADPH + H+ (R01392, EC 1.1.1.79, 1.1.1.81). Catalysed by glyoxylate/hydroxypyruvate/2-ketogluconate reductase: Ser39006_001525; glyoxylate/hydroxypyruvate reductase: Ser39006_017070.
D-Glycerate => 2-Phospho-D-glycerate. D-Glycerate + ATP <=> 2-Phospho-D-glycerate + ADP (R08572, EC 2.7.1.165). Catalysed by glycerate 2-kinase: Ser39006_007240.
2-Phospho-D-glycerate <=> 3-Phospho-D-glycerate (R01518, EC 5.4.2.11). Catalysed by 2,3-bisphosphoglycerate-dependent phosphoglycerate mutase: Ser39006_017960; 2,3-bisphosphoglycerate-dependent phosphoglycerate mutase: Ser39006_005775.

## Compounds on the reference map, across all species
CO2; Ammonia; Pyruvate; Glycine; Glyoxylate; L-Aspartate; L-Serine; L-Tryptophan; L-Cysteine; Tetrahydrofolate; 2-Oxobutanoate; Choline; 5,10-Methylenetetrahydrofolate; Hydroxypyruvate; L-Threonine; 3-Phospho-D-glycerate; Sarcosine; D-Glycerate; L-Homoserine; Creatine; 5-Aminolevulinate; L-Aspartate 4-semialdehyde; Methylglyoxal; Betaine aldehyde; Guanidinoacetate; 2-Phospho-D-glycerate; Betaine; D-Serine; 1,3-Diaminopropane; O-Phospho-L-serine; N,N-Dimethylglycine; O-Phospho-L-homoserine; [Protein]-S8-aminomethyldihydrolipoyllysine; Aminoacetone; Lipoylprotein; L-Cystathionine; Phosphatidylserine; Dihydrolipoylprotein; 4-Phospho-L-aspartate; (R)-1-Aminopropan-2-ol; 3-Phosphonooxypyruvate; L-2,4-Diaminobutanoate; L-2-Amino-3-oxobutanoic acid; L-Allothreonine; Ectoine; N(gamma)-Acetyldiaminobutyrate; 5-Hydroxyectoine; N(alpha)-Acetyl-L-2,4-diaminobutyrate

## Modules complete in this genome
Serine biosynthesis, glycerate-3P => serine (M00020)
Threonine biosynthesis, aspartate => homoserine => threonine (M00018)
Betaine biosynthesis, choline => betaine (M00555)
Glycine cleavage system (M00621)

## Related pathways
Glycolysis / Gluconeogenesis; Citrate cycle (TCA cycle); Purine metabolism; Alanine, aspartate and glutamate metabolism; Cysteine and methionine metabolism; Valine, leucine and isoleucine biosynthesis; Lysine biosynthesis; Arginine and proline metabolism; Cyanoamino acid metabolism; D-Amino acid metabolism; Glycerophospholipid metabolism; Sphingolipid metabolism; Pyruvate metabolism; Glyoxylate and dicarboxylate metabolism; Propanoate metabolism; Methane metabolism; Porphyrin metabolism; Sulfur metabolism
